EMBL GEMs Pseudomonas psychrotolerans PRS08 11306: Fatty Acid Degradation
Organism: Pseudomonas psychrotolerans PRS08 11306
3 reactions and 3 genes.
The model file names no subsystems; reactions are grouped by the subsystem or pathway that their identifiers have in BiGG, VMH, KEGG or MetaCyc, so a group may be only a fragment of its pathway.

- Crotonoyl-CoA + H+ + Nicotinamide adenine dinucleotide - reduced => Butanoyl-CoA + Nicotinamide adenine dinucleotide in the cytosol. Acyl-CoA dehydrogenase (butanoyl-CoA) (EC 1.3.99.2), encoded by WP_058782437.1.
- H+ + Trans-Hex-2-enoyl-CoA + Nicotinamide adenine dinucleotide - reduced => Hexanoyl-CoA (n-C6:0CoA) + Nicotinamide adenine dinucleotide in the cytosol. Acyl-CoA dehydrogenase (hexanoyl-CoA) (EC 1.3.1.44), encoded by WP_058782437.1.
- ATP + Coenzyme A + Tetradecanoate (n-C14:0) => AMP + Diphosphate + Tetradecanoyl-CoA (n-C14:0CoA) in the cytosol. Fatty acid  CoA ligase  tetradecanoate, encoded by WP_058761050.1 or WP_074528441.1.